Organism: Tumebacillus avium. Proteins placed by automatic annotation (unreviewed entries).

Member: phosphate propanoyltransferase (EC 2.3.1.222). Genes: CBW65_17460 (A0A1Y0IQJ2)
  propanoyl-CoA + phosphate = propanoyl phosphate + CoA [RHEA:28046]

Pathway: 1,2-propanediol degradation (polyol metabolism) in Tumebacillus avium.
